L-alanine degradation via dehydrogenase pathway in Virgibacillus necropolis

Class: Amino-acid degradation. Proteins placed by automatic annotation (unreviewed entries).

Sub-pathway: NH(3) and pyruvate from L-alanine
Step 1 of 1: alanine dehydrogenase (EC 1.4.1.1). Genes: ald (CFK40_05560, A0A221MA31)
  L-alanine + NAD(+) + H2O = pyruvate + NH4(+) + NADH + H(+) [RHEA:18405]
